Organism: Salirhabdus euzebyi. Proteins placed by automatic annotation (unreviewed entries).

Member: beta-ketoacyl-[acyl-carrier-protein] synthase III (EC 2.3.1.180); branched-chain beta-ketoacyl-[acyl-carrier-protein] synthase (EC 2.3.1.300). Genes: fabH (HNQ94_001482, A0A841Q3R4)
  malonyl-[ACP] + acetyl-CoA + H(+) = 3-oxobutanoyl-[ACP] + CO2 + CoA [RHEA:12080]
  2-methylpropanoyl-CoA + malonyl-[ACP] + H(+) = 4-methyl-3-oxopentanoyl-[ACP] + CO2 + CoA [RHEA:42268]
  butanoyl-CoA + malonyl-[ACP] + H(+) = 3-oxohexanoyl-[ACP] + CO2 + CoA [RHEA:42248]
  hexanoyl-CoA + malonyl-[ACP] + H(+) = 3-oxooctanoyl-[ACP] + CO2 + CoA [RHEA:42256]
  3-methylbutanoyl-CoA + malonyl-[ACP] + H(+) = 5-methyl-3-oxohexanoyl-[ACP] + CO2 + CoA [RHEA:42272]
  propanoyl-CoA + malonyl-[ACP] + H(+) = 3-oxopentanoyl-[ACP] + CO2 + CoA [RHEA:42244]
  (2S)-2-methylbutanoyl-CoA + malonyl-[ACP] + H(+) = (4S)-4-methyl-3-oxohexanoyl-[ACP] + CO2 + CoA [RHEA:42276]
  heptanoyl-CoA + malonyl-[ACP] + H(+) = 3-oxononanoyl-[ACP] + CO2 + CoA [RHEA:42260]
  pentanoyl-CoA + malonyl-[ACP] + H(+) = 3-oxoheptanoyl-[ACP] + CO2 + CoA [RHEA:42252]
Member: 3-oxoacyl-[acyl-carrier-protein] reductase (EC 1.1.1.100). Genes: HNQ94_001404 (A0A841Q3J4)
  a (3R)-hydroxyacyl-[ACP] + NADP(+) = a 3-oxoacyl-[ACP] + NADPH + H(+) [RHEA:17397]
Member: beta-ketoacyl-[acyl-carrier-protein] synthase I (EC 2.3.1.41); beta-ketoacyl-[acyl-carrier-protein] synthase II (EC 2.3.1.179). Genes: HNQ94_001483 (A0A841Q3S4)
  a fatty acyl-[ACP] + malonyl-[ACP] + H(+) = a 3-oxoacyl-[ACP] + holo-[ACP] + CO2 [RHEA:22836]
  (9Z)-hexadecenoyl-[ACP] + malonyl-[ACP] + H(+) = 3-oxo-(11Z)-octadecenoyl-[ACP] + holo-[ACP] + CO2 [RHEA:55040]
Other members. Genes: acpP (HNQ94_001403, A0A841Q3J8), HNQ94_002700 (A0A841Q772)

Pathway: fatty acid biosynthesis (lipid metabolism) in Salirhabdus euzebyi.
